beta-Alanine metabolism - Drosophila sechellia
KEGG pathway dse00410
Organism: Drosophila sechellia (Eukaryotes > Animals > Insects > Diptera)
Genes are placed on KEGG's reference pathway by orthology. The organism may not use every step.
Class: Metabolism > Metabolism of other amino acids

Malonate semialdehyde pathway, propanoyl-CoA => acetyl-CoA (module M00013, complete in this genome):
(1) Propanoyl-CoA <=> Propenoyl-CoA. Electron-transferring flavoprotein + Propanoyl-CoA <=> Reduced electron-transferring flavoprotein + Propenoyl-CoA (R04432, EC 1.3.8.1). Catalysed by butyryl-CoA dehydrogenase: 116801500, 6606716, 6619028, Arc42 (6621004).
(2) Propenoyl-CoA <=> 3-Hydroxypropionyl-CoA. 3-Hydroxypropionyl-CoA <=> Propenoyl-CoA + H2O (R03045, EC 4.2.1.17). Catalysed by enoyl-CoA hydratase: Echs1 (6609058); enoyl-CoA hydratase / long-chain 3-hydroxyacyl-CoA dehydrogenase: Mtpalpha (6611826).
(3) 3-Hydroxypropionyl-CoA <=> 3-Hydroxypropanoate. 3-Hydroxypropanoate + CoA <=> 3-Hydroxypropionyl-CoA + H2O (R03158, EC 3.1.2.4). Catalysed by 3-hydroxyisobutyryl-CoA hydrolase: Hibch (6606268).
(4) 3-Hydroxypropanoate <=> 3-Oxopropanoate. 3-Hydroxypropanoate + NAD+ <=> 3-Oxopropanoate + NADH + H+ (R01608, EC 1.1.1.59). Catalysed by 3-hydroxyisobutyrate/3-hydroxypropionate dehydrogenase: 6609855.
(5) 3-Oxopropanoate => Acetyl-CoA. 3-Oxopropanoate + CoA + NAD+ <=> Acetyl-CoA + CO2 + NADH + H+ (R00705, EC 1.2.1.18, 1.2.1.27). Catalysed by malonate-semialdehyde dehydrogenase (acetylating) / methylmalonate-semialdehyde dehydrogenase: 6615866. Alternatively: 3-Oxopropanoate + CoA + NADP+ <=> Acetyl-CoA + CO2 + NADPH + H+ (R00706, EC 1.2.1.18). Catalysed by malonate-semialdehyde dehydrogenase (acetylating) / methylmalonate-semialdehyde dehydrogenase: 6615866.

Pyrimidine degradation, uracil => beta-alanine, thymine => 3-aminoisobutanoate (module M00046, complete in this genome):
(1) Uracil <=> 5,6-Dihydrouracil. 5,6-Dihydrouracil + NADP+ <=> Uracil + NADPH + H+ (R00978, EC 1.3.1.2). Catalysed by dihydropyrimidine dehydrogenase (NADP+): su(r) (6619786).
(2) 5,6-Dihydrouracil <=> 3-Ureidopropionate. 5,6-Dihydrouracil + H2O <=> 3-Ureidopropionate (R02269, EC 3.5.2.2). Catalysed by dihydropyrimidinase: CRMP (6613969).
(3) 3-Ureidopropionate <=> beta-Alanine. 3-Ureidopropionate + H2O <=> beta-Alanine + CO2 + Ammonia (R00905, EC 3.5.1.6). Catalysed by beta-ureidopropionase: pyd3 (6614278).
(4) New starting compound: Thymine => (R)-5,6-Dihydrothymine. (R)-5,6-Dihydrothymine + NADP+ <=> Thymine + NADPH + H+ (R01415, EC 1.3.1.2). Catalysed by dihydropyrimidine dehydrogenase (NADP+): su(r).
(5) (R)-5,6-Dihydrothymine => (R)-3-Ureidoisobutyrate. (R)-5,6-Dihydrothymine + H2O <=> (R)-3-Ureidoisobutyrate (R03055, EC 3.5.2.2). Catalysed by dihydropyrimidinase: CRMP.
(6) (R)-3-Ureidoisobutyrate => (R)-3-Amino-2-methylpropanoate. (R)-3-Ureidoisobutyrate + H2O <=> (R)-3-Amino-2-methylpropanoate + CO2 + Ammonia (R04666, EC 3.5.1.6). Catalysed by beta-ureidopropionase: pyd3.

Further reactions:
  beta-Alanine <=> 3-Oxopropanoate. beta-Alanine + 2-Oxoglutarate <=> 3-Oxopropanoate + L-Glutamate (R00908, EC 2.6.1.19). Catalysed by 4-aminobutyrate aminotransferase / (S)-3-amino-2-methylpropionate transaminase: Gabat (6619437).
  Carnosine => beta-Alanine + L-Histidine. Carnosine + H2O <=> beta-Alanine + L-Histidine (R01166, EC 3.4.13.18). Catalysed by cytosolic nonspecific dipeptidase: Cndp2 (6619122).
  L-Aspartate => beta-Alanine. L-Aspartate <=> beta-Alanine + CO2 (R00489, EC 4.1.1.11, 4.1.1.15). Catalysed by glutamate decarboxylase: Gad1 (6610712); sulfinoalanine decarboxylase / aspartate 1-decarboxylase: b (6611202), 6616282.
  3-Aminopropanal => beta-Alanine. 3-Aminopropanal + NAD+ + H2O <=> beta-Alanine + NADH + H+ (R00904, EC 1.2.1.3). Catalysed by aldehyde dehydrogenase (NAD+): Aldh (6611805), 6617108; aldehyde dehydrogenase family 7 member A1: Aldh7A1 (6618402).
  4-Aminobutyraldehyde => 4-Aminobutanoate. 4-Aminobutyraldehyde + NAD+ + H2O <=> 4-Aminobutanoate + NADH + H+ (R02549, EC 1.2.1.3). Catalysed by aldehyde dehydrogenase (NAD+): Aldh, 6617108; aldehyde dehydrogenase family 7 member A1: Aldh7A1.

Other genes on the map:
  ACOX1 (6609687): probable peroxisomal acyl-coenzyme
  Acox3 (6613625): peroxisomal acyl-coenzyme
  6614674: peroxisomal acyl-coenzyme
  Acox57D-p (6615379): probable peroxisomal acyl-coenzyme
  Acox57D-d (6615380): probable peroxisomal acyl-coenzyme
  6618942: probable peroxisomal acyl-coenzyme

Modules complete in this genome:
  Pyrimidine degradation, uracil => beta-alanine, thymine => 3-aminoisobutanoate (M00046)
  Malonate semialdehyde pathway, propanoyl-CoA => acetyl-CoA (M00013)
